5-phospho-alpha-D-ribose 1-diphosphate biosynthesis in Rodentibacter mrazii

Class: Metabolic intermediate biosynthesis. Proteins placed by automatic annotation (unreviewed entries).

Sub-pathway: 5-phospho-alpha-D-ribose 1-diphosphate from D-ribose 5-phosphate (route I)
Step 1 of 1: ribose-phosphate diphosphokinase (EC 2.7.6.1). Genes: prs (BKK47_10990, A0A1V3IBX7)
  D-ribose 5-phosphate + ATP = 5-phospho-alpha-D-ribose 1-diphosphate + AMP + H(+) [RHEA:15609]
